Organism: Mesorhizobium hawassense. Proteins placed by automatic annotation (unreviewed entries).

Member: glucuronate isomerase (EC 5.3.1.12). Genes: uxaC (DPM33_26215, A0A330HFM6)
  D-glucuronate = D-fructuronate [RHEA:13049]
  aldehydo-D-galacturonate = keto-D-tagaturonate [RHEA:27702]
Member: mannonate dehydratase (EC 4.2.1.8). Genes: uxuA (DPM33_07350, A0A330HVC7)
  D-mannonate = 2-dehydro-3-deoxy-D-gluconate + H2O [RHEA:20097]

Pathway: pentose and glucuronate interconversion (carbohydrate metabolism) in Mesorhizobium hawassense.
